A KEGG organism pathway
Organism: Ictidomys tridecemlineatus (thirteen-lined ground squirrel) (Eukaryotes > Animals > Mammals > Rodents)
The steps and any description are KEGG's general ones. This genome's genes are matched to them by orthology.

## Interactions and regulation (reference wiring, genes placed by orthology)
  Tgfb1/Tgfb2/Tgfb3 activates Tgfbr1/Tgfbr2.
  Tgfbr1/Tgfbr2 activates Smad3.
  ADP activates Stk11.
  Stk11 activates Prkaa2 group (Prkaa2, Prkaa1, Prkab1, Prkab2, Prkag2, Prkag3, Prkag1, 101967050 [PRKAB]) and Foxo1 group (Foxo1, Foxo3, Foxo4, Foxo6) by phosphorylation.
  Prkaa2 group activates Foxo1 group by phosphorylation.
  AMP activates Stk11.
  Smad4 activates Smad3.
  Mapk8/Mapk10/Mapk9 activates Foxo1 group by phosphorylation.
  Stk4 activates Foxo1 group by phosphorylation.
  Nlk inhibits Foxo1 group by phosphorylation.
  Igf1 activates Igf1r.
  Igf1r activates Irs1 group (Irs1, Irs2, Irs4, 101975126 [IRS3]).
  Irs1 group activates Pik3cb group (Pik3cb, Pik3ca, Pik3cd, Pik3r1, Pik3r2, Pik3r3, 101962660 [PIK3CA_B_D], 101965906 [PIK3CA_B_D], 101968896 [PIK3CA_B_D]).
  Pik3cb group activates Phosphatidylinositol-3,4,5-trisphosphate.
  Phosphatidylinositol-3,4,5-trisphosphate activates Pdpk1.
  Pdpk1 activates Chuk/Ikbkb, Akt2/Akt1/Akt3 and Sgk1/Sgk2/Sgk3 by phosphorylation.
  Sgk1/Sgk2/Sgk3 inhibits Foxo1 group by phosphorylation.
  Akt2/Akt1/Akt3 activates Chuk/Ikbkb by phosphorylation.
  Akt2/Akt1/Akt3 inhibits Foxo1 group by phosphorylation.
  Chuk/Ikbkb inhibits Foxo1 group by phosphorylation.
  Chuk/Ikbkb inhibits Pten.
  Pten inhibits Phosphatidylinositol-3,4,5-trisphosphate by dephosphorylation.
  Ins activates Insr.
  Insr activates Irs1 group.
  Setd7 inhibits Foxo1 group by methylation.
  L-Glutamate activates Grm1.
  Grm1 binds Homer3/Homer2/Homer1 and Agap2.
  Homer3/Homer2/Homer1 indirectly activates Pik3cb group.
  Agap2 indirectly activates Pik3cb group.
  Il6 indirectly activates Stat3.
  Stat3 activates Foxo1 group.
  Il10 indirectly activates Stat3.
  Csnk1e activates Foxo1 group by phosphorylation.
  Mapk11 group (Mapk11, Mapk12, Mapk13, Mapk14) activates Foxo1 group by phosphorylation.
  Cdk2 inhibits Foxo1 group by phosphorylation.
  Prmt1 activates Foxo1 group by methylation.
  Usp7 inhibits Foxo1 group.
  Foxo1 group induces expression of Ccnb1 group (Ccnb1, Ccnb2, Ccnb3, 101974796 [CCNB2]), Ccnd1/Ccnd2, Ccng2, Cdkn2b, Cdkn2d, Cdkn1a, Cdkn1b, Rbl2, Plk1 group (Plk1, Plk2, Plk3, Plk4), Gadd45b/Gadd45g/Gadd45a, Faslg, Bcl2l11, Tnfsf10, Bcl6, Bnip3, Atg12/101976670 [ATG12], Gabarapl2/Gabarap/Gabarapl1, Cat, Sod2, Atm, Pck1/Pck2, G6pc2/G6pc3/G6pc1, Il7r, S1pr1/S1pr4, Rag1/Rag2, Fbxo32/Fbxo25 and Depp1.
  Egf activates Egfr.
  Egfr activates Grb2.
  Grb2 activates Sos1/Sos2.
  Sos1/Sos2 activates Hras/Kras/Nras.
  Hras/Kras/Nras activates Braf/Raf1/Araf.
  Braf/Raf1/Araf activates Map2k1/Map2k2 by phosphorylation.
  Map2k1/Map2k2 activates Mapk3/Mapk1 by phosphorylation.
  Mapk3/Mapk1 inhibits Foxo1 group by phosphorylation.

## Genes
  Plk2 (101954306): serine/threonine-protein kinase PLK2 [K08861; EC 2.7.11.21]
  Foxg1 (101954331): forkhead box protein G1 [K09385]
  Plk1 (101954723): serine/threonine-protein kinase PLK1 [K06631; EC 2.7.11.21]
  Chuk (101955124): inhibitor of nuclear factor kappa-B kinase subunit alpha [K04467; EC 2.7.11.10]
  Grm1 (101955221): metabotropic glutamate receptor 1 isoform X1 [K04603]
  Stk4 (101955383): serine/threonine-protein kinase 4 isoform X1 [K04411]
  Akt2 (101955522): RAC-beta serine/threonine-protein kinase [K04456; EC 2.7.11.1]
  Rag2 (101955884): V(D)J recombination-activating protein 2 [K10988]
  Homer3 (101955902): homer protein homolog 3 [K15010]
  Il6 (101955981): LOW QUALITY PROTEIN: interleukin-6 [K05405]
  Irs2 (101956314): insulin receptor substrate 2 [K07187]
  Rag1 (101956374): V(D)J recombination-activating protein 1 [K10628; EC 2.3.2.27]
  Ccnb3 (101956610): G2/mitotic-specific cyclin-B3 isoform X1 [K21771]
  Ep300 (101956838): histone acetyltransferase p300 isoform X1 [K04498; EC 2.3.1.48]
  Prkaa2 (101957141): 5'-AMP-activated protein kinase catalytic subunit alpha-2 isoform X2 [K07198; EC 2.7.11.31]
  Mapk3 (101957333): mitogen-activated protein kinase 3 [K04371; EC 2.7.11.24]
  Pten (101957392): phosphatidylinositol 3,4,5-trisphosphate 3-phosphatase and dual-specificity protein phosphatase PTEN isoform X2 [K01110; EC 3.1.3.16, 3.1.3.48, 3.1.3.67]
  Ikbkb (101957398): inhibitor of nuclear factor kappa-B kinase subunit beta isoform X1 [K07209; EC 2.7.11.10]
  Mdm2 (101957629): E3 ubiquitin-protein ligase Mdm2 isoform X1 [K06643; EC 2.3.2.27]
  Cdkn1b (101957648): cyclin-dependent kinase inhibitor 1B [K06624]
  Crebbp (101957668): E1A/CREB-binding protein [K04498; EC 2.3.1.48]
  Nlk (101957826): serine/threonine-protein kinase NLK isoform X2 [K04468; EC 2.7.11.24]
  Tnfsf10 (101957838): tumor necrosis factor ligand superfamily member 10 isoform X1 [K04721]
  Bcl2l11 (101957870): bcl-2-like protein 11 isoform X4 [K16341]
  Foxo3 (101957921): forkhead box protein O3 [K09408]
  Tgfbr2 (101957948): TGF-beta receptor type-2 isoform X1 [K04388; EC 2.7.11.30]
  Prkab1 (101958043): 5'-AMP-activated protein kinase subunit beta-1 [K07199]
  Setd7 (101958109): histone-lysine N-methyltransferase SETD7 [K11431; EC 2.1.1.364]
  Prkag2 (101958865): 5'-AMP-activated protein kinase subunit gamma-2 isoform X2 [K07200]
  Grb2 (101959359): growth factor receptor-bound protein 2 [K04364]
  Hras (101959985): GTPase HRas isoform X2 [K02833]
  Irs4 (101959997): insulin receptor substrate 4 isoform X2 [K17446]
  Araf (101960571): serine/threonine-protein kinase A-Raf isoform X2 [K08845; EC 2.7.11.1]
  Igf1r (101960744): insulin-like growth factor 1 receptor isoform X1 [K05087; EC 2.7.10.1]
  Homer2 (101960834): homer protein homolog 2 isoform X1 [K15010]
  Sos1 (101960867): son of sevenless homolog 1 isoform X1 [K03099]
  Ccnb1 (101961313): G2/mitotic-specific cyclin-B1 [K05868]
  Egfr (101961479): epidermal growth factor receptor isoform X1 [K04361; EC 2.7.10.1]
  Tgfb3 (101961791): transforming growth factor beta-3 proprotein [K13377]
  Cdkn1a (101961877): cyclin-dependent kinase inhibitor 1 isoform X1 [K06625]
  Cat (101962107): catalase [K03781; EC 1.11.1.6]
  Foxo4 (101962162): forkhead box protein O4 isoform X1 [K12358]
  Smad4 (101962278): mothers against decapentaplegic homolog 4 isoform X1 [K04501]
  Pdpk1 (101962346): 3-phosphoinositide-dependent protein kinase 1 isoform X5 [K06276; EC 2.7.11.1]
  Pik3r1 (101962360): phosphatidylinositol 3-kinase regulatory subunit alpha isoform X1 [K02649]
  Gadd45b (101962416): growth arrest and DNA damage-inducible protein GADD45 beta [K04402]
  Atm (101962490): LOW QUALITY PROTEIN: serine-protein kinase ATM [K04728; EC 2.7.11.1]
  Prmt1 (101962619): protein arginine N-methyltransferase 1 isoform X1 [K11434; EC 2.1.1.319]
  101962660: phosphatidylinositol-4,5-bisphosphate 3-kinase catalytic subunit alpha/beta/delta [K00922; EC 2.7.1.153]
  Fbxo32 (101962792): F-box only protein 32 [K10305]
  Bnip3 (101963106): BCL2/adenovirus E1B 19 kDa protein-interacting protein 3 [K15464]
  Sos2 (101963124): son of sevenless homolog 2 [K03099]
  Il7r (101963135): interleukin-7 receptor subunit alpha [K05072]
  Sgk1 (101963246): serine/threonine-protein kinase Sgk1 isoform X1 [K13302; EC 2.7.11.1]
  Sod2 (101963302): superoxide dismutase [Mn], mitochondrial [K04564; EC 1.15.1.1]
  Mapk8 (101963371): mitogen-activated protein kinase 8 isoform X2 [K04440; EC 2.7.11.24]
  Prkag3 (101963429): 5'-AMP-activated protein kinase subunit gamma-3 [K07200]
  Mapk11 (101963453): mitogen-activated protein kinase 11 [K04441; EC 2.7.11.24]
  Usp7 (101963525): ubiquitin carboxyl-terminal hydrolase 7 isoform X3 [K11838; EC 3.4.19.12]
  Insr (101963540): insulin receptor [K04527; EC 2.7.10.1]
  Mapk12 (101963744): mitogen-activated protein kinase 12 isoform X1 [K04441; EC 2.7.11.24]
  Kras (101964114): GTPase KRas isoform X1 [K07827]
  Pck1 (101964289): phosphoenolpyruvate carboxykinase, cytosolic [GTP] [K01596; EC 4.1.1.32]
  Sirt1 (101964556): NAD-dependent protein deacetylase sirtuin-1 isoform X2 [K11411; EC 2.3.1.286]
  Pik3r2 (101964684): phosphatidylinositol 3-kinase regulatory subunit beta [K02649]
  Plk3 (101964796): serine/threonine-protein kinase PLK3 [K08862; EC 2.7.11.21]
  S1pr4 (101964968): sphingosine 1-phosphate receptor 4 [K04293]
  Mapk13 (101965101): mitogen-activated protein kinase 13 isoform X2 [K04441; EC 2.7.11.24]
  Faslg (101965108): tumor necrosis factor ligand superfamily member 6 [K04389]
  Ccng2 (101965380): cyclin-G2 isoform X1 [K10146]
  Mapk14 (101965394): mitogen-activated protein kinase 14 isoform X1 [K04441; EC 2.7.11.24]
  101965906: phosphatidylinositol-4,5-bisphosphate 3-kinase catalytic subunit alpha/beta/delta [K00922; EC 2.7.1.153]
  Cdkn2d (101965959): cyclin-dependent kinase 4 inhibitor D [K06623]
  Gabarapl2 (101966083): gamma-aminobutyric acid receptor-associated protein-like 2 isoform X1 [K08341]
  Ins (101966207): insulin precursor [K04526]
  Plk4 (101966255): serine/threonine-protein kinase PLK4 isoform X2 [K08863; EC 2.7.11.21]
  G6pc2 (101966469): glucose-6-phosphatase 2 isoform X1 [K01084; EC 3.1.3.9]
  Stat3 (101966508): signal transducer and activator of transcription 3 [K04692]
  Irs1 (101966712): insulin receptor substrate 1 [K16172]
  Ccnd2 (101967025): G1/S-specific cyclin-D2 [K10151]
  101967050: 5'-AMP-activated protein kinase, regulatory beta subunit [K07199]
  Foxo1 (101967490): forkhead box protein O1 [K07201]
  Tgfb2 (101967599): transforming growth factor beta-2 proprotein isoform X2 [K13376]
  Csnk1e (101967743): casein kinase I isoform X2 [K08960; EC 2.7.11.1]
  Bcl6 (101968257): B-cell lymphoma 6 protein [K15618]
  Pck2 (101968287): phosphoenolpyruvate carboxykinase [GTP], mitochondrial [K01596; EC 4.1.1.32]
  Rbl2 (101968576): retinoblastoma-like protein 2 isoform X1 [K16332]
  Igf1 (101968890): insulin-like growth factor I isoform X2 [K05459]
  101968896: phosphatidylinositol-4,5-bisphosphate 3-kinase catalytic subunit alpha/beta/delta [K00922; EC 2.7.1.153]
  Gabarap (101969316): GABA(A) receptor-associated protein [K08341]
  Depp1 (101969412): protein DEPP1 [K27679]
  Akt1 (101969987): RAC-alpha serine/threonine-protein kinase isoform X1 [K04456; EC 2.7.11.1]
  Tgfb1 (101969993): transforming growth factor beta-1 proprotein [K13375]
  Tgfbr1 (101970645): TGF-beta receptor type-1 isoform X2 [K04674; EC 2.7.11.30]
  Mapk1 (101970679): mitogen-activated protein kinase 1 [K04371; EC 2.7.11.24]
  Pik3cb (101970750): phosphatidylinositol 4,5-bisphosphate 3-kinase catalytic subunit beta isoform [K00922; EC 2.7.1.153]
  Slc2a4 (101970847): solute carrier family 2, facilitated glucose transporter member 4 [K07191]
  S1pr1 (101970880): sphingosine 1-phosphate receptor 1 [K04288]
  Prkag1 (101970921): 5'-AMP-activated protein kinase subunit gamma-1 isoform X5 [K07200]
  Braf (101971244): serine/threonine-protein kinase B-raf isoform X5 [K04365; EC 2.7.11.1]
  Map2k1 (101971364): dual specificity mitogen-activated protein kinase kinase 1 isoform X1 [K04368; EC 2.7.12.2]
  101971676: E3 ubiquitin-protein ligase Mdm2 [K06643; EC 2.3.2.27]
  Foxo6 (101971750): forkhead box protein O6 [K17847]
  G6pc3 (101971812): glucose-6-phosphatase 3 isoform X1 [K01084; EC 3.1.3.9]
  Akt3 (101972098): RAC-gamma serine/threonine-protein kinase isoform X1 [K04456; EC 2.7.11.1]
  Fbxo25 (101972409): F-box only protein 25 isoform X4 [K10305]
  Cdkn2b (101972609): cyclin-dependent kinase 4 inhibitor B [K04685]
  Ccnb2 (101972899): G2/mitotic-specific cyclin-B2 [K21770]
  Pik3r3 (101972903): phosphatidylinositol 3-kinase regulatory subunit gamma [K02649]
  Smad3 (101973097): mothers against decapentaplegic homolog 3 isoform X1 [K23605]
  Prkaa1 (101973150): 5'-AMP-activated protein kinase catalytic subunit alpha-1 isoform X2 [K07198; EC 2.7.11.31]
  Egf (101973163): pro-epidermal growth factor [K04357]
  Homer1 (101973253): homer protein homolog 1 isoform X2 [K15010]
  Prkab2 (101973983): 5'-AMP-activated protein kinase, regulatory beta subunit [K07199]
  Sgk3 (101974186): serine/threonine-protein kinase Sgk3 isoform X1 [K13304; EC 2.7.11.1]
  G6pc1 (101974357): glucose-6-phosphatase isoform X1 [K01084; EC 3.1.3.9]
  Gadd45g (101974624): growth arrest and DNA damage-inducible protein GADD45 gamma [K04402]
  Map2k2 (101974776): dual specificity mitogen-activated protein kinase kinase 2 [K04369; EC 2.7.12.2]
  101974796: G2/mitotic-specific cyclin-B2 [K21770]
  101975126: insulin receptor substrate 3 [K17445]
  Gadd45a (101975521): growth arrest and DNA damage-inducible protein GADD45 alpha [K04402]
  Stk11 (101975616): serine/threonine-protein kinase STK11 isoform X5 [K07298; EC 2.7.11.1]
  Skp2 (101975689): S-phase kinase-associated protein 2 isoform X4 [K03875]
  Nras (101975906): GTPase NRas [K07828]
  Raf1 (101976082): RAF proto-oncogene serine/threonine-protein kinase isoform X1 [K04366; EC 2.7.11.1]
  Il10 (101976177): interleukin-10 [K05443]
  Pik3ca (101976353): phosphatidylinositol 4,5-bisphosphate 3-kinase catalytic subunit alpha isoform [K00922; EC 2.7.1.153]
  Atg12 (101976504): ubiquitin-like protein ATG12 isoform X1 [K08336]
  Mapk10 (101976523): mitogen-activated protein kinase 10 isoform X1 [K04440; EC 2.7.11.24]
  Gabarapl1 (101976524): gamma-aminobutyric acid receptor-associated protein-like 1 [K08341]
  101976670: ubiquitin-like protein ATG12 [K08336]
  Sgk2 (101977282): serine/threonine-protein kinase Sgk2 isoform X1 [K13303; EC 2.7.11.1]
  Agap2 (101977484): arf-GAP with GTPase, ANK repeat and PH domain-containing protein 2 [K17848]
  Cdk2 (101978133): cyclin-dependent kinase 2 isoform X1 [K02206; EC 2.7.11.22]
  Pik3cd (101978230): phosphatidylinositol 4,5-bisphosphate 3-kinase catalytic subunit delta isoform isoform X1 [K00922; EC 2.7.1.153]
  Mapk9 (101978549): mitogen-activated protein kinase 9 isoform X2 [K04440; EC 2.7.11.24]
  Ccnd1 (120889971): G1/S-specific cyclin-D1 [K04503]

## Compounds on the reference map, across all species
ADP; AMP; L-Glutamate; D-Glucose; Phosphatidylinositol-3,4,5-trisphosphate

The pathway described above: FoxO signaling pathway - Ictidomys tridecemlineatus (thirteen-lined ground squirrel)
KEGG pathway iti04068
Class: Environmental Information Processing > Signal transduction

The forkhead box O (FOXO) family of transcription factors regulates the expression of genes in cellular physiological events including apoptosis, cell-cycle control, glucose metabolism, oxidative stress resistance, and longevity. A central regulatory mechanism of FOXO proteins is phosphorylation by the serine-threonine kinase Akt/protein kinase B (Akt/PKB), downstream of phosphatidylinositol 3-kinase (PI3K), in response to insulin or several growth factors. Phosphorylation at three conserved residues results in the export of FOXO proteins from the nucleus to the cytoplasm, thereby decreasing expression of FOXO target genes. In contrast, the stress-activated c-Jun N-terminal kinase (JNK) and the energy sensing AMP-activated protein kinase (AMPK), upon oxidative and nutrient stress stimuli phosphorylate and activate FoxOs. Aside from PKB, JNK and AMPK, FOXOs are regulated by multiple players through several post-translational modifications, including phosphorylation, but also acetylation, methylation and ubiquitylation.

## Related pathways
  Glycolysis / Gluconeogenesis; Citrate cycle (TCA cycle); Oxidative phosphorylation; MAPK signaling pathway; Cell cycle; Ubiquitin mediated proteolysis; Autophagy - animal; PI3K-Akt signaling pathway; Apoptosis; TGF-beta signaling pathway; JAK-STAT signaling pathway; Insulin signaling pathway
